Organism: Solanum tuberosum
Source: MapMan bin assignment (PLAZA 5.0)

Genes assigned to this bin (2):
- LOC102588815 (pyruvate dehydrogenase E1 component subunit beta-3, chloroplastic)
- LOC102604284 (pyruvate dehydrogenase E1 component subunit beta-3, chloroplastic-like)

MapMan bin: Lipid metabolism > fatty acid biosynthesis > acetyl-CoA generation > plastidial pyruvate dehydrogenase complex > E1 pyruvate dehydrogenase subcomplex > subunit beta
Identifier: 5.1.2.2.1.2
Parent bin: Lipid metabolism > fatty acid biosynthesis > acetyl-CoA generation > plastidial pyruvate dehydrogenase complex > E1 pyruvate dehydrogenase subcomplex
